Pathway: Sulfur metabolism - Acinetobacter variabilis
KEGG pathway avb00920
Organism: Acinetobacter variabilis (Prokaryotes > Bacteria > other Gammaproteobacteria > Acinetobacter)
Derived from the reference map by orthology, which does not show that the pathway is active here.
Class: Metabolism > Energy metabolism

Sulfur is an essential element for life and the metabolism of organic sulfur compounds plays an important role in the global sulfur cycle. Sulfur occurs in various oxidation states ranging from +6 in sulfate to -2 in sulfide (H2S). Sulfate reduction can occur in both an energy consuming assimilatory pathway and an energy producing dissimilatory pathway. The assimilatory pathway, which is found in a wide range of organisms, produces reduced sulfur compounds for the biosynthesis of S-containing amino acids and does not lead to direct excretion of sulfide. In the dissimilatory pathway, which is restricted to obligatory anaerobic bacterial and archaeal lineages, sulfate (or sulfur) is the terminal electron acceptor of the respiratory chain producing large quantities of inorganic sulfide. Both pathways start from the activation of sulfate by reaction with ATP to form adenylyl sulfate (APS). In the assimilatory pathway APS is converted to 3'-phosphoadenylyl sulfate (PAPS) and then reduced to sulfite, and sulfite is further reduced to sulfide by the assimilatory sulfite reductase. In the dissimilatory pathway APS is directly reduced to sulfite, and sulfite is further reduced to sulfide by the dissimilatory sulfite reductase. The capacity for oxidation of sulfur is quite widespread among bacteria and archaea, comprising phototrophs and chemolithoautotrophs. The SOX (sulfur-oxidation) system is a well-known sulfur oxidation pathway and is found in both photosynthetic and non-photosynthetic sulfur-oxidizing bacteria. Green sulfur bacteria and purple sulfur bacteria carry out anoxygenic photosynthesis with reduced sulfur compounds such as sulfide and elemental sulfur, as well as thiosulfate (in some species with the SOX system), as the electron donor for photoautotrophic growth. In some chemolithoautotrophic sulfur oxidizers (such as Thiobacillus denitrificans), it has been suggested that dissimilatory sulfur reduction enzymes operate in the reverse direction, forming a sulfur oxidation pathway from sulfite to APS and then to sulfate.

## Cysteine biosynthesis, serine => cysteine (module M00021, complete in this genome)
1) L-Serine => O-Acetyl-L-serine. L-Serine + Acetyl-CoA <=> O-Acetyl-L-serine + CoA (R00586, EC 2.3.1.30). Catalysed by serine O-acetyltransferase: RYU24_00760, cysE (RYU24_18390).
2) O-Acetyl-L-serine + Hydrogen sulfide => L-Cysteine. O-Acetyl-L-serine + Hydrogen sulfide <=> L-Cysteine + Acetate (R00897, EC 2.5.1.47). Catalysed by cysteine synthase: cysK (RYU24_15170).

## Assimilatory sulfate reduction, sulfate => H2S (module M00176, partly present)
1) Sulfate <=> Adenylyl sulfate. ATP + Sulfate <=> Diphosphate + Adenylyl sulfate (R00529, EC 2.7.7.4). Catalysed by sulfate adenylyltransferase subunit 1: cysNC (RYU24_21800); sulfate adenylyltransferase subunit 2: cysD (RYU24_21810).
2) Adenylyl sulfate => 3'-Phosphoadenylyl sulfate. Reaction R00509. No gene is listed for this step.
3) 3'-Phosphoadenylyl sulfate => Sulfite. Thioredoxin + 3'-Phosphoadenylyl sulfate <=> Thioredoxin disulfide + Sulfite + Adenosine 3',5'-bisphosphate (R02021, EC 1.8.4.8). Catalysed by phosphoadenosine phosphosulfate reductase: cysH (RYU24_22640).
4) Sulfite <=> Hydrogen sulfide. Hydrogen sulfide + 3 NADP+ + 3 H2O <=> Sulfite + 3 NADPH + 3 H+ (R00858, EC 1.8.1.2). Catalysed by sulfite reductase (NADPH) flavoprotein alpha-component: cysJ (RYU24_07970); sulfite reductase (NADPH) hemoprotein beta-component: cysI (RYU24_06820).

## Dimethylsulfoniopropionate (DMSP) degradation, demethylation pathway, DMSP => methanethiol (module M00990, partly present)
1) S,S-Dimethyl-beta-propiothetin => 3-(Methylthio)propanoate. Reaction R10333. No gene is listed for this step.
2) 3-(Methylthio)propanoate => 3-(Methylthio)propanoyl-CoA. ATP + 3-(Methylthio)propanoate + CoA <=> AMP + Diphosphate + 3-(Methylthio)propanoyl-CoA (R10820, EC 6.2.1.44). Catalysed by 3-(methylthio)propionyl---CoA ligase: RYU24_15460, alkK (RYU24_06070).
3) 3-(Methylthio)propanoyl-CoA => 3-(Methylthio)acryloyl-CoA. 3-(Methylthio)propanoyl-CoA + Acceptor <=> 3-(Methylthio)acryloyl-CoA + Reduced acceptor (R11130, EC 1.3.99.41). Catalysed by 3-(methylsulfanyl)propanoyl-CoA dehydrogenase: acdB_2 (RYU24_25000), mmgC (RYU24_04170), acdA_3 (RYU24_25010).
4) 3-(Methylthio)acryloyl-CoA => Methanethiol + Acetaldehyde. Reaction R10936. No gene is listed for this step.

## Further reactions
3'-Phosphoadenylyl sulfate => Adenylyl sulfate. 3'-Phosphoadenylyl sulfate + H2O <=> Adenylyl sulfate + Orthophosphate (R00508, EC 3.1.3.7). Catalysed by 3'(2'), 5'-bisphosphate nucleotidase: cysQ (RYU24_18010).
O-Succinyl-L-homoserine + Hydrogen sulfide => Succinate + L-Homocysteine. O-Succinyl-L-homoserine + Hydrogen sulfide <=> L-Homocysteine + Succinate (R01288, EC 2.5.1.-). Catalysed by O-succinylhomoserine sulfhydrylase: metZ (RYU24_14390).
Thiosulfate => Sulfite. Thiosulfate + Cyanide ion <=> Sulfite + Thiocyanate (R01931, EC 2.8.1.1). Catalysed by thiosulfate/3-mercaptopyruvate sulfurtransferase: rhdA (RYU24_29460).
L-Homoserine => O-Succinyl-L-homoserine. Succinyl-CoA + L-Homoserine <=> CoA + O-Succinyl-L-homoserine (R01777, EC 2.3.1.46). Catalysed by homoserine O-acetyltransferase/O-succinyltransferase: metX (RYU24_26290).
Alkanesulfonate => Sulfite. Alkanesulfonate + Reduced FMN + Oxygen <=> Aldehyde + FMN + Sulfite + H2O (R07210, EC 1.14.14.5). Catalysed by FMN reductase: msuE (RYU24_28800); alkanesulfonate monooxygenase: ssuD_3 (RYU24_29850), ssuD_1 (RYU24_01480).
Dimethyl sulfone => Methanesulfonic acid. Dimethyl sulfone + 2 Reduced FMN + 2 Oxygen <=> Methanesulfonic acid + Formaldehyde + 2 FMN + 2 H2O (R10203, EC 1.14.14.35). Catalysed by dimethylsulfone monooxygenase: ssuD_2 (RYU24_28810).
Methanesulfonic acid => Sulfite. Methanesulfonic acid + Reduced FMN + Oxygen <=> FMN + Sulfite + H2O + Formaldehyde (R10206, EC 1.14.14.34, 1.14.14.5). Catalysed by FMN reductase: msuE; alkanesulfonate monooxygenase: ssuD_3, ssuD_1.

## Other genes on the map
cysP_1 (RYU24_10110): ABC transporter permease [K02048]
cysP_2 (RYU24_10120): ABC transporter permease [K02048]
sbp (RYU24_03290): ABC transporter permease [K23163]
cysT (RYU24_10090): sulfate ABC transporter permease subunit CysT [K02046]
cysW (RYU24_10080): sulfate ABC transporter permease subunit CysW [K02047]
cysA (RYU24_10070): sulfate/thiosulfate import ATP-binding protein CysA [K02045; EC 7.3.2.3]
ssuA2 (RYU24_29830): sulfonate ABC transporter substrate-binding protein [K15553]
RYU24_29840: sulfonate ABC transporter substrate-binding protein [K15553]
RYU24_13230: sulfonate ABC transporter substrate-binding protein [K15553]
ssuC_2 (RYU24_29860): sulfonate ABC transporter [K15554]
ssuC_1 (RYU24_13220): ABC transporter permease [K15554]
ssuB (RYU24_29870): aliphatic sulfonate ABC transporter ATP-binding protein [K15555; EC 7.6.2.14]

## Modules complete in this genome
Cysteine biosynthesis, serine => cysteine (M00021)
